PpGpp biosynthesis in Lacticaseibacillus pantheris DSM 15945 = JCM 12539 = NBRC 106106

Class: Purine metabolism. Proteins placed by automatic annotation (unreviewed entries).

Sub-pathway: ppGpp from GTP
Step 1 of 2: GTP diphosphokinase (EC 2.7.6.5). Genes: FC50_GL001558 (A0A0R1TW37)
  GTP + ATP = guanosine 3'-diphosphate 5'-triphosphate + AMP [RHEA:22088]

Not placed at a step:
Other members. Genes: FC50_GL002275 (A0A0R1U2K8)
